GlycosylTransferase family GT115

CAZy family.
Activities in Family: UDP-GlcNAc: Dol-PP-GlcNAc β-GlcNAc-transferase (EC 2.4.1.-);
Mechanism: Inverting
3D Structure Status: GT-B (inferred)
Note: Created after Meyer et al. (2022) in press [DOI=10.1101/2021.01.19.427365] who have shown the activity of Sulfolobus UDP-GlcNAc: Dol-PP-GlcNAc b-GlcNAc-transferase; distantly related to families GT28 and GT1

Characterized enzymes:
UDP-GlcNAc: Dol-PP-GlcNAc β-GlcNAc-transferase (Saci_1262), EC 2.4.1.- - Sulfolobus acidocaldarius DSM 639; GenBank AAY80607.1; UniProt Q4J9C3